Organism: Brassica rapa
Source: MapMan bin assignment (PLAZA 5.0)

Triose-phosphate translocation (2):
BraA02t07992Z, BraA06t27481Z

Biosynthesis (29):
BraA01t01734Z, BraA01t04586Z, BraA02t05565Z, BraA02t07675Z, BraA03t09827Z, BraA03t10147Z, BraA03t11229Z, BraA04t16160Z, BraA04t16250Z, BraA04t16361Z, BraA04t16406Z, BraA04t18230Z, BraA04t18287Z, BraA04t18288Z, BraA05t20191Z, BraA05t20861Z, BraA05t23131Z, BraA06t26525Z, BraA07t29819Z, BraA08t32340Z, BraA08t32661Z, BraA08t34761Z, BraA09t37600Z, BraA09t39649Z, BraA09t40062Z,
BraA09t40188Z, BraA10t42611Z, BraA10t44041Z, BraA10t45281Z

Translocation (2):
BraA06t27227Z, BraA02t08338Z

Degradation (53):
BraA03t10339Z, BraA07t31382Z, BraA07t30620Z, BraA10t42730Z, BraA08t32345Z, BraA06t24119Z, BraA07t31483Z, BraA01t04472Z, BraA03t11248Z, BraA05t21235Z, BraA08t35523Z, BraA09t37249Z, BraA10t43912Z, BraA05t22369Z, BraA03t10893Z, BraA10t42885Z, BraA09t41749Z, BraA09t40610Z, BraA09t35828Z, BraA10t44647Z, BraA01t00119Z, BraA03t09868Z, BraA05t20534Z, BraA06t26767Z, BraA06t23253Z,
BraA04t16382Z, BraA01t00351Z, BraA07t27883Z, BraA04t15945Z, BraA08t32830Z, BraA07t30968Z, BraA05t22873Z, BraA09t39694Z, BraA08t33618Z, BraA03t12087Z, BraA03t12059Z, BraA04t17949Z, BraA10t44001Z, BraA09t36962Z, BraA05t22368Z, BraA03t15684Z, BraA03t15187Z, BraA03t11025Z, BraA05t20923Z, BraA06t23524Z, BraA04t18263Z, BraA10t43047Z, BraA05t20352Z, BraA01t04020Z, BraA09t36908Z,
BraA05t21790Z, BraA08t34251Z, BraA07t30112Z

Regulation of partitioning (3):
BraA08t35486Z, BraA09t42000Z, BraA10t42824Z

MapMan bin: Carbohydrate metabolism > sucrose metabolism
Identifier: 3.1
Parent bin: Carbohydrate metabolism
Child terms with annotated genes: Carbohydrate metabolism > sucrose metabolism > triose-phosphate translocation (2); Carbohydrate metabolism > sucrose metabolism > biosynthesis (29); Carbohydrate metabolism > sucrose metabolism > translocation (2); Carbohydrate metabolism > sucrose metabolism > degradation (53); Carbohydrate metabolism > sucrose metabolism > regulation of sucrose/starch partitioning (3)
